Organism: Thiomicrospira aerophila AL3. Proteins placed by automatic annotation (unreviewed entries).

Sub-pathway: pyridoxine 5'-phosphate from D-erythrose 4-phosphate
Step 2 of 5: 4-phosphoerythronate dehydrogenase (EC 1.1.1.290). Genes: pdxB (THIAE_09005, W0DTD8)
  4-phospho-D-erythronate + NAD(+) = (R)-3-hydroxy-2-oxo-4-phosphooxybutanoate + NADH + H(+) [RHEA:18829]
Step 3 of 5: phosphoserine transaminase (EC 2.6.1.52). Genes: serC (THIAE_04870, W0DRI3)
  4-(phosphooxy)-L-threonine + 2-oxoglutarate = (R)-3-hydroxy-2-oxo-4-phosphooxybutanoate + L-glutamate [RHEA:16573]
  O-phospho-L-serine + 2-oxoglutarate = 3-phosphooxypyruvate + L-glutamate [RHEA:14329]
Step 4 of 5: 4-hydroxythreonine-4-phosphate dehydrogenase (EC 1.1.1.262). Genes: pdxA (THIAE_02330, W0DQ96)
  4-(phosphooxy)-L-threonine + NAD(+) = 3-amino-2-oxopropyl phosphate + CO2 + NADH [RHEA:32275]
Step 5 of 5: pyridoxine 5'-phosphate synthase (EC 2.6.99.2). Genes: pdxJ (THIAE_04500, W0DVY3)
  3-amino-2-oxopropyl phosphate + 1-deoxy-D-xylulose 5-phosphate = pyridoxine 5'-phosphate + phosphate + 2 H2O + H(+) [RHEA:15265]

Pathway: pyridoxine 5'-phosphate biosynthesis (cofactor biosynthesis) in Thiomicrospira aerophila AL3.
